Pathway: Pyrimidine metabolism - Methylocystis parvus
KEGG pathway mpar00240
Organism: Methylocystis parvus (Prokaryotes > Bacteria > Alphaproteobacteria > Methylocystis)
Projected from a reference pathway through KEGG orthologs, so not all of it need apply to this organism.
Only part of this genome's gene assignments is listed here.
Class: Metabolism > Nucleotide metabolism

## Pyrimidine ribonucleotide biosynthesis, UMP => UDP/UTP,CDP/CTP (module M00052, complete in this genome)
(1) UMP <=> UDP. ATP + UMP <=> ADP + UDP (R00158, EC 2.7.4.22). Catalysed by uridylate kinase: F7D14_00460.
(2) UDP <=> UTP. ATP + UDP <=> ADP + UTP (R00156, EC 2.7.4.6). Catalysed by nucleoside-diphosphate kinase: F7D14_16770.
(3) UTP => CTP. ATP + UTP + Ammonia <=> ADP + Orthophosphate + CTP (R00571, EC 6.3.4.2). Catalysed by CTP synthase: F7D14_03495. Alternatively: ATP + UTP + L-Glutamine + H2O <=> ADP + Orthophosphate + CTP + L-Glutamate (R00573, EC 6.3.4.2). Catalysed by CTP synthase: F7D14_03495.
(4) CTP <=> CDP. ATP + CDP <=> ADP + CTP (R00570, EC 2.7.4.6). Catalysed by nucleoside-diphosphate kinase: F7D14_16770.

## De novo pyrimidine biosynthesis, glutamine (+ PRPP) => UMP (module M00051, partly present)
(1) L-Glutamine => Carbamoyl phosphate. 2 ATP + L-Glutamine + HCO3- + H2O <=> 2 ADP + Orthophosphate + L-Glutamate + Carbamoyl phosphate (R00575, EC 6.3.5.5). Catalysed by carbamoyl-phosphate synthase large subunit: carB (F7D14_14705); carbamoyl-phosphate synthase small subunit: carA (F7D14_12720).
(2) Carbamoyl phosphate => N-Carbamoyl-L-aspartate. Carbamoyl phosphate + L-Aspartate <=> Orthophosphate + N-Carbamoyl-L-aspartate (R01397, EC 2.1.3.2). Catalysed by aspartate carbamoyltransferase catalytic subunit: F7D14_17315.
(3) N-Carbamoyl-L-aspartate <=> (S)-Dihydroorotate. (S)-Dihydroorotate + H2O <=> N-Carbamoyl-L-aspartate (R01993, EC 3.5.2.3). Catalysed by dihydroorotase: F7D14_05020, F7D14_16105.
(4) (S)-Dihydroorotate <=> Orotate. (S)-Dihydroorotate + Quinone <=> Orotate + Hydroquinone (R01868, EC 1.3.5.2). Catalysed by dihydroorotate dehydrogenase: F7D14_12850.
(5) Orotate + 5-Phospho-alpha-D-ribose 1-diphosphate <=> Orotidine 5'-phosphate. Orotidine 5'-phosphate + Diphosphate <=> Orotate + 5-Phospho-alpha-D-ribose 1-diphosphate (R01870, EC 2.4.2.10). Catalysed by orotate phosphoribosyltransferase: F7D14_16030.
(6) Orotidine 5'-phosphate => UMP. Orotidine 5'-phosphate <=> UMP + CO2 (R00965, EC 4.1.1.23). Catalysed by orotidine-5'-phosphate decarboxylase: pyrF (F7D14_11100).

## Pyrimidine deoxyribonucleotide biosynthesis, UDP => dTTP (module M00938, partly present)
(1) UDP => dUDP. dUDP + Thioredoxin disulfide + H2O <=> Thioredoxin + UDP (R02018, EC 1.17.4.1). Catalysed by ribonucleoside-diphosphate reductase alpha chain: F7D14_14295.
(2) dUDP <=> dUTP. ATP + dUDP <=> ADP + dUTP (R02331, EC 2.7.4.6). Catalysed by nucleoside-diphosphate kinase: F7D14_16770.
(3) dUTP => dUMP. dUTP + H2O <=> dUMP + Diphosphate (R02100, EC 3.6.1.23). Catalysed by dUTP diphosphatase: F7D14_00025.
(4) dUMP => dTMP. dUMP + 5,10-Methylenetetrahydrofolate <=> Dihydrofolate + dTMP (R02101, EC 2.1.1.45). Catalysed by thymidylate synthase: F7D14_14155.
(5) dTMP => dTDP. ATP + dTMP <=> ADP + dTDP (R02094, EC 2.7.4.9). Catalysed by dTMP kinase: F7D14_16240.
(6) dTDP <=> dTTP. ATP + dTDP <=> ADP + dTTP (R02093, EC 2.7.4.6). Catalysed by nucleoside-diphosphate kinase: F7D14_16770.

## Deoxyribonucleotide biosynthesis, ADP/GDP/CDP/UDP => dATP/dGTP/dCTP/dUTP (module M00053, partly present)
(1) ADP => dADP. dADP + Thioredoxin disulfide + H2O <=> Thioredoxin + ADP (R02017, EC 1.17.4.1). Catalysed by ribonucleoside-diphosphate reductase alpha chain: F7D14_14295.
(2) dADP => dATP. ATP + dADP <=> ADP + dATP (R01137, EC 2.7.4.6). Catalysed by nucleoside-diphosphate kinase: F7D14_16770.
(3) New starting compound: GDP => dGDP. dGDP + Thioredoxin disulfide + H2O <=> GDP + Thioredoxin (R02019, EC 1.17.4.1). Catalysed by ribonucleoside-diphosphate reductase alpha chain: F7D14_14295.
(4) dGDP => dGTP. ATP + dGDP <=> ADP + dGTP (R01857, EC 2.7.4.6). Catalysed by nucleoside-diphosphate kinase: F7D14_16770.
(5) New starting compound: CDP => dCDP. dCDP + Thioredoxin disulfide + H2O <=> Thioredoxin + CDP (R02024, EC 1.17.4.1). Catalysed by ribonucleoside-diphosphate reductase alpha chain: F7D14_14295.
(6) dCDP <=> dCTP. ATP + dCDP <=> ADP + dCTP (R02326, EC 2.7.4.6). Catalysed by nucleoside-diphosphate kinase: F7D14_16770.
(7) New starting compound: UDP => dUDP. Reaction R02018 (F7D14_14295), as in step 1 of module M00938.
(8) dUDP <=> dUTP. Reaction R02331 (F7D14_16770), as in step 2 of module M00938.

## Further reactions
- UMP => Uridine. UMP + H2O <=> Uridine + Orthophosphate (R00963, EC 3.1.3.5). Catalysed by 5'/3'-nucleotidase: surE (F7D14_18635).
- dUMP => dUDP. ATP + dUMP <=> ADP + dUDP (R02098, EC 2.7.4.9). Catalysed by dTMP kinase: F7D14_16240.
- dUMP => Deoxyuridine. dUMP + H2O <=> Deoxyuridine + Orthophosphate (R02102, EC 3.1.3.5, 3.1.3.89). Catalysed by 5'/3'-nucleotidase: surE; 5'-nucleotidase: F7D14_01795.
- dTMP => Thymidine. dTMP + H2O <=> Thymidine + Orthophosphate (R01569, EC 3.1.3.5, 3.1.3.89). Catalysed by 5'/3'-nucleotidase: surE; 5'-nucleotidase: F7D14_01795.
- dTTP => dTMP. dTTP + H2O <=> dTMP + Diphosphate (R11323, EC 3.6.1.9). Catalysed by nucleoside triphosphate diphosphatase: mazG (F7D14_15585).
- UTP => UMP. UTP + H2O <=> UMP + Diphosphate (R00662, EC 3.6.1.9). Catalysed by nucleoside triphosphate diphosphatase: mazG.
- CTP => CMP. CTP + H2O <=> CMP + Diphosphate (R00515, EC 3.6.1.9). Catalysed by nucleoside triphosphate diphosphatase: mazG.
- CMP => Cytidine. CMP + H2O <=> Cytidine + Orthophosphate (R00511, EC 3.1.3.5). Catalysed by 5'/3'-nucleotidase: surE.
- CMP <=> CDP. ATP + CMP <=> ADP + CDP (R00512, EC 2.7.4.25). Catalysed by CMP/dCMP kinase: F7D14_00610.
- dCMP => Deoxycytidine. dCMP + H2O <=> Deoxycytidine + Orthophosphate (R01664, EC 3.1.3.5, 3.1.3.89). Catalysed by 5'/3'-nucleotidase: surE; 5'-nucleotidase: F7D14_01795.
- dCMP <=> dCDP. ATP + dCMP <=> ADP + dCDP (R01665, EC 2.7.4.25). Catalysed by CMP/dCMP kinase: F7D14_00610.
- 2'-Deoxy-5-hydroxymethylcytidine-5'-diphosphate => 2'-Deoxy-5-hydroxymethylcytidine-5'-triphosphate. 2'-Deoxy-5-hydroxymethylcytidine-5'-diphosphate + ATP <=> 2'-Deoxy-5-hydroxymethylcytidine-5'-triphosphate + ADP (R00139, EC 2.7.4.6). Catalysed by nucleoside-diphosphate kinase: F7D14_16770.
- dCTP => dUTP. dCTP + H2O <=> dUTP + Ammonia (R02325, EC 3.5.4.13). Catalysed by dCTP deaminase: dcd (F7D14_18570), F7D14_19420.
- 2',3'-Cyclic UMP => 3'-UMP. 2',3'-Cyclic UMP + H2O <=> 3'-UMP (R03538, EC 3.1.4.16). Catalysed by 2',3'-cyclic-nucleotide 2'-phosphodiesterase: F7D14_00960.
- 3'-UMP => Uridine. 3'-UMP + H2O <=> Uridine + Orthophosphate (R01877, EC 3.1.3.6). Catalysed by 5'/3'-nucleotidase: surE.
- 2',3'-Cyclic CMP => 3'-CMP. 2',3'-Cyclic CMP + H2O <=> 3'-CMP (R03929, EC 3.1.4.16). Catalysed by 2',3'-cyclic-nucleotide 2'-phosphodiesterase: F7D14_00960.
- 3'-CMP => Cytidine. 3'-CMP + H2O <=> Cytidine + Orthophosphate (R02370, EC 3.1.3.6). Catalysed by 5'/3'-nucleotidase: surE.

## Modules complete in this genome
- Pyrimidine ribonucleotide biosynthesis, UMP => UDP/UTP,CDP/CTP (M00052)
